Carbohydrate metabolism > starch metabolism > degradation > phosphorylation
Oryza sativa ssp. indica, MapMan bin assignment (PLAZA 5.0)

Identifier: 3.2.3.1
Parent bin: Carbohydrate metabolism > starch metabolism > degradation
Child terms with annotated genes: Carbohydrate metabolism > starch metabolism > degradation > phosphorylation > glucan, water dikinase (GWD) (1); Carbohydrate metabolism > starch metabolism > degradation > phosphorylation > phosphoglucan, water dikinase (PWD) (1); Carbohydrate metabolism > starch metabolism > degradation > phosphorylation > dikinase regulator (ESV1) (1)

Carbohydrate metabolism > starch metabolism > degradation > phosphorylation > glucan, water dikinase (GWD) (1):
- OsR498G0612316600.01

Carbohydrate metabolism > starch metabolism > degradation > phosphorylation > phosphoglucan, water dikinase (PWD) (1):
- OsR498G1221360600.01

Carbohydrate metabolism > starch metabolism > degradation > phosphorylation > dikinase regulator (ESV1) (1):
OsR498G0305181300.01
